Organism: Poecilia latipinna. Proteins placed by automatic annotation (unreviewed entries).

Member: 3-hydroxyacyl-[acyl-carrier-protein] dehydratase (EC 4.2.1.59); 3-oxoacyl-[acyl-carrier-protein] reductase (EC 1.1.1.100); beta-ketoacyl-[acyl-carrier-protein] synthase I (EC 2.3.1.41); [acyl-carrier-protein] S-malonyltransferase (EC 2.3.1.39); enoyl-[acyl-carrier-protein] reductase (NADPH, Re-specific) (EC 1.3.1.39); enoyl-[acyl-carrier-protein] reductase (EC 1.3.1.104); oleoyl-[acyl-carrier-protein] hydrolase (EC 3.1.2.14); [acyl-carrier-protein] S-acetyltransferase (EC 2.3.1.38). Genes: ENSPLAG00000003566.1 (A0A3B3TPT8)
  a (3R)-hydroxyacyl-[ACP] = a (2E)-enoyl-[ACP] + H2O [RHEA:13097]
  (3R)-hydroxydecanoyl-[ACP] = (2E)-decenoyl-[ACP] + H2O [RHEA:41860]
  a (3R)-hydroxyacyl-[ACP] + NADP(+) = a 3-oxoacyl-[ACP] + NADPH + H(+) [RHEA:17397]
  a fatty acyl-[ACP] + malonyl-[ACP] + H(+) = a 3-oxoacyl-[ACP] + holo-[ACP] + CO2 [RHEA:22836]
  holo-[ACP] + malonyl-CoA = malonyl-[ACP] + CoA [RHEA:41792]
  hexanoyl-[ACP] + malonyl-[ACP] + H(+) = 3-oxooctanoyl-[ACP] + holo-[ACP] + CO2 [RHEA:41836]
  decanoyl-[ACP] + malonyl-[ACP] + H(+) = 3-oxododecanoyl-[ACP] + holo-[ACP] + CO2 [RHEA:41868]
  octanoyl-[ACP] + malonyl-[ACP] + H(+) = 3-oxodecanoyl-[ACP] + holo-[ACP] + CO2 [RHEA:41852]
  dodecanoyl-[ACP] + malonyl-[ACP] + H(+) = 3-oxotetradecanoyl-[ACP] + holo-[ACP] + CO2 [RHEA:41884]
  tetradecanoyl-[ACP] + malonyl-[ACP] + H(+) = 3-oxohexadecanoyl-[ACP] + holo-[ACP] + CO2 [RHEA:41900]
  butanoyl-[ACP] + malonyl-[ACP] + H(+) = 3-oxohexanoyl-[ACP] + holo-[ACP] + CO2 [RHEA:41820]
  a 2,3-saturated acyl-[ACP] + NADP(+) = a (2E)-enoyl-[ACP] + NADPH + H(+) [RHEA:22564]
  (3R)-hydroxyhexadecanoyl-[ACP] = (2E)-hexadecenoyl-[ACP] + H2O [RHEA:41908]
  (3R)-hydroxybutanoyl-[ACP] = (2E)-butenoyl-[ACP] + H2O [RHEA:41808]
  3-oxooctanoyl-[ACP] + NADPH + H(+) = (3R)-hydroxyoctanoyl-[ACP] + NADP(+) [RHEA:41840]
  (2E)-butenoyl-[ACP] + NADPH + H(+) = butanoyl-[ACP] + NADP(+) [RHEA:41812]
  3-oxohexanoyl-[ACP] + NADPH + H(+) = (3R)-hydroxyhexanoyl-[ACP] + NADP(+) [RHEA:41824]
  hexadecanoyl-[ACP] + malonyl-[ACP] + H(+) = 3-oxooctadecanoyl-[ACP] + holo-[ACP] + CO2 [RHEA:41916]
  (3R)-hydroxyoctanoyl-[ACP] = (2E)-octenoyl-[ACP] + H2O [RHEA:41844]
  (3R)-hydroxydodecanoyl-[ACP] = (2E)-dodecenoyl-[ACP] + H2O [RHEA:41876]
  3-oxohexadecanoyl-[ACP] + NADPH + H(+) = (3R)-hydroxyhexadecanoyl-[ACP] + NADP(+) [RHEA:41904]
  (3R)-hydroxyhexanoyl-[ACP] = (2E)-hexenoyl-[ACP] + H2O [RHEA:41828]
  3-oxodecanoyl-[ACP] + NADPH + H(+) = (3R)-hydroxydecanoyl-[ACP] + NADP(+) [RHEA:41856]
  (3R)-hydroxytetradecanoyl-[ACP] = (2E)-tetradecenoyl-[ACP] + H2O [RHEA:41892]
  3-oxobutanoyl-[ACP] + NADPH + H(+) = (3R)-hydroxybutanoyl-[ACP] + NADP(+) [RHEA:41804]
  hexadecanoyl-[ACP] + H2O = hexadecanoate + holo-[ACP] + H(+) [RHEA:41932]
  (2E)-hexenoyl-[ACP] + NADPH + H(+) = hexanoyl-[ACP] + NADP(+) [RHEA:41832]
  (2E)-hexadecenoyl-[ACP] + NADPH + H(+) = hexadecanoyl-[ACP] + NADP(+) [RHEA:41912]
  (2E)-decenoyl-[ACP] + NADPH + H(+) = decanoyl-[ACP] + NADP(+) [RHEA:41864]
  (2E)-dodecenoyl-[ACP] + NADPH + H(+) = dodecanoyl-[ACP] + NADP(+) [RHEA:41880]
  holo-[ACP] + acetyl-CoA = acetyl-[ACP] + CoA [RHEA:41788]
  tetradecanoyl-[ACP] + H2O = tetradecanoate + holo-[ACP] + H(+) [RHEA:30123]
  3-oxooctadecanoyl-[ACP] + NADPH + H(+) = (3R)-hydroxyoctadecanoyl-[ACP] + NADP(+) [RHEA:41920]
  acetyl-[ACP] + malonyl-[ACP] + H(+) = 3-oxobutanoyl-[ACP] + holo-[ACP] + CO2 [RHEA:41800]
  3-oxotetradecanoyl-[ACP] + NADPH + H(+) = (3R)-hydroxytetradecanoyl-[ACP] + NADP(+) [RHEA:41888]
  (2E)-tetradecenoyl-[ACP] + NADPH + H(+) = tetradecanoyl-[ACP] + NADP(+) [RHEA:41896]
  3-oxododecanoyl-[ACP] + NADPH + H(+) = (3R)-hydroxydodecanoyl-[ACP] + NADP(+) [RHEA:41872]
  (2E)-octadecenoyl-[ACP] + NADPH + H(+) = octadecanoyl-[ACP] + NADP(+) [RHEA:41928]
  (2E)-octenoyl-[ACP] + NADPH + H(+) = octanoyl-[ACP] + NADP(+) [RHEA:41848]
  (3R)-hydroxyoctadecanoyl-[ACP] = (2E)-octadecenoyl-[ACP] + H2O [RHEA:41924]
Member: 3-hydroxyacyl-[acyl-carrier-protein] dehydratase (EC 4.2.1.59); 3-oxoacyl-[acyl-carrier-protein] reductase (EC 1.1.1.100); beta-ketoacyl-[acyl-carrier-protein] synthase I (EC 2.3.1.41); [acyl-carrier-protein] S-malonyltransferase (EC 2.3.1.39); enoyl-[acyl-carrier-protein] reductase (NADPH, Re-specific) (EC 1.3.1.39); enoyl-[acyl-carrier-protein] reductase (EC 1.3.1.104); oleoyl-[acyl-carrier-protein] hydrolase (EC 3.1.2.14); [acyl-carrier-protein] S-acetyltransferase (EC 2.3.1.38). Genes: ENSPLAG00000003566.1 (A0A3B3TNS0)
  a (3R)-hydroxyacyl-[ACP] = a (2E)-enoyl-[ACP] + H2O [RHEA:13097]
  (3R)-hydroxydecanoyl-[ACP] = (2E)-decenoyl-[ACP] + H2O [RHEA:41860]
  a (3R)-hydroxyacyl-[ACP] + NADP(+) = a 3-oxoacyl-[ACP] + NADPH + H(+) [RHEA:17397]
  a fatty acyl-[ACP] + malonyl-[ACP] + H(+) = a 3-oxoacyl-[ACP] + holo-[ACP] + CO2 [RHEA:22836]
  holo-[ACP] + malonyl-CoA = malonyl-[ACP] + CoA [RHEA:41792]
  decanoyl-[ACP] + malonyl-[ACP] + H(+) = 3-oxododecanoyl-[ACP] + holo-[ACP] + CO2 [RHEA:41868]
  tetradecanoyl-[ACP] + malonyl-[ACP] + H(+) = 3-oxohexadecanoyl-[ACP] + holo-[ACP] + CO2 [RHEA:41900]
  dodecanoyl-[ACP] + malonyl-[ACP] + H(+) = 3-oxotetradecanoyl-[ACP] + holo-[ACP] + CO2 [RHEA:41884]
  octanoyl-[ACP] + malonyl-[ACP] + H(+) = 3-oxodecanoyl-[ACP] + holo-[ACP] + CO2 [RHEA:41852]
  hexanoyl-[ACP] + malonyl-[ACP] + H(+) = 3-oxooctanoyl-[ACP] + holo-[ACP] + CO2 [RHEA:41836]
  butanoyl-[ACP] + malonyl-[ACP] + H(+) = 3-oxohexanoyl-[ACP] + holo-[ACP] + CO2 [RHEA:41820]
  a 2,3-saturated acyl-[ACP] + NADP(+) = a (2E)-enoyl-[ACP] + NADPH + H(+) [RHEA:22564]
  (3R)-hydroxyhexadecanoyl-[ACP] = (2E)-hexadecenoyl-[ACP] + H2O [RHEA:41908]
  (2E)-butenoyl-[ACP] + NADPH + H(+) = butanoyl-[ACP] + NADP(+) [RHEA:41812]
  3-oxobutanoyl-[ACP] + NADPH + H(+) = (3R)-hydroxybutanoyl-[ACP] + NADP(+) [RHEA:41804]
  (3R)-hydroxyoctanoyl-[ACP] = (2E)-octenoyl-[ACP] + H2O [RHEA:41844]
  (3R)-hydroxytetradecanoyl-[ACP] = (2E)-tetradecenoyl-[ACP] + H2O [RHEA:41892]
  3-oxohexanoyl-[ACP] + NADPH + H(+) = (3R)-hydroxyhexanoyl-[ACP] + NADP(+) [RHEA:41824]
  hexadecanoyl-[ACP] + malonyl-[ACP] + H(+) = 3-oxooctadecanoyl-[ACP] + holo-[ACP] + CO2 [RHEA:41916]
  (3R)-hydroxyhexanoyl-[ACP] = (2E)-hexenoyl-[ACP] + H2O [RHEA:41828]
  3-oxodecanoyl-[ACP] + NADPH + H(+) = (3R)-hydroxydecanoyl-[ACP] + NADP(+) [RHEA:41856]
  (3R)-hydroxydodecanoyl-[ACP] = (2E)-dodecenoyl-[ACP] + H2O [RHEA:41876]
  3-oxohexadecanoyl-[ACP] + NADPH + H(+) = (3R)-hydroxyhexadecanoyl-[ACP] + NADP(+) [RHEA:41904]
  3-oxooctanoyl-[ACP] + NADPH + H(+) = (3R)-hydroxyoctanoyl-[ACP] + NADP(+) [RHEA:41840]
  (3R)-hydroxybutanoyl-[ACP] = (2E)-butenoyl-[ACP] + H2O [RHEA:41808]
  (2E)-tetradecenoyl-[ACP] + NADPH + H(+) = tetradecanoyl-[ACP] + NADP(+) [RHEA:41896]
  (2E)-octenoyl-[ACP] + NADPH + H(+) = octanoyl-[ACP] + NADP(+) [RHEA:41848]
  (3R)-hydroxyoctadecanoyl-[ACP] = (2E)-octadecenoyl-[ACP] + H2O [RHEA:41924]
  (2E)-octadecenoyl-[ACP] + NADPH + H(+) = octadecanoyl-[ACP] + NADP(+) [RHEA:41928]
  (2E)-decenoyl-[ACP] + NADPH + H(+) = decanoyl-[ACP] + NADP(+) [RHEA:41864]
  (2E)-dodecenoyl-[ACP] + NADPH + H(+) = dodecanoyl-[ACP] + NADP(+) [RHEA:41880]
  3-oxooctadecanoyl-[ACP] + NADPH + H(+) = (3R)-hydroxyoctadecanoyl-[ACP] + NADP(+) [RHEA:41920]
  tetradecanoyl-[ACP] + H2O = tetradecanoate + holo-[ACP] + H(+) [RHEA:30123]
  3-oxododecanoyl-[ACP] + NADPH + H(+) = (3R)-hydroxydodecanoyl-[ACP] + NADP(+) [RHEA:41872]
  acetyl-[ACP] + malonyl-[ACP] + H(+) = 3-oxobutanoyl-[ACP] + holo-[ACP] + CO2 [RHEA:41800]
  3-oxotetradecanoyl-[ACP] + NADPH + H(+) = (3R)-hydroxytetradecanoyl-[ACP] + NADP(+) [RHEA:41888]
  (2E)-hexenoyl-[ACP] + NADPH + H(+) = hexanoyl-[ACP] + NADP(+) [RHEA:41832]
  (2E)-hexadecenoyl-[ACP] + NADPH + H(+) = hexadecanoyl-[ACP] + NADP(+) [RHEA:41912]
  hexadecanoyl-[ACP] + H2O = hexadecanoate + holo-[ACP] + H(+) [RHEA:41932]
  holo-[ACP] + acetyl-CoA = acetyl-[ACP] + CoA [RHEA:41788]
Member: very-long-chain 3-oxoacyl-CoA synthase (EC 2.3.1.199). Genes: ELOVL4 (A0A3B3TY92), ELOVL1 (A0A3B3UM70), ELOVL7 (A0A3B3UVX4)
  a very-long-chain acyl-CoA + malonyl-CoA + H(+) = a very-long-chain 3-oxoacyl-CoA + CO2 + CoA [RHEA:32727]
Member: very-long-chain 3-oxoacyl-CoA synthase (EC 2.3.1.199). Genes: ELOVL6 (A0A3B3UES7)
  a very-long-chain acyl-CoA + malonyl-CoA + H(+) = a very-long-chain 3-oxoacyl-CoA + CO2 + CoA [RHEA:32727]
  hexadecanoyl-CoA + malonyl-CoA + H(+) = 3-oxooctadecanoyl-CoA + CO2 + CoA [RHEA:35315]
  (9Z)-octadecenoyl-CoA + malonyl-CoA + H(+) = 3-oxo-(11Z)-eicosenoyl-CoA + CO2 + CoA [RHEA:36511]
  (9Z,12Z)-octadecadienoyl-CoA + malonyl-CoA + H(+) = (11Z,14Z)-3-oxoicosa-11,14-dienoyl-CoA + CO2 + CoA [RHEA:36503]
  (9Z,12Z,15Z)-octadecatrienoyl-CoA + malonyl-CoA + H(+) = (11Z,14Z,17Z)-3-oxoeicosatrienoyl-CoA + CO2 + CoA [RHEA:36523]
  (9Z)-hexadecenoyl-CoA + malonyl-CoA + H(+) = 3-oxo-(11Z)-octadecenoyl-CoA + CO2 + CoA [RHEA:39675]
  tetradecanoyl-CoA + malonyl-CoA + H(+) = 3-oxohexadecanoyl-CoA + CO2 + CoA [RHEA:39167]
  dodecanoyl-CoA + malonyl-CoA + H(+) = 3-oxotetradecanoyl-CoA + CO2 + CoA [RHEA:60140]
Member: very-long-chain 3-oxoacyl-CoA synthase (EC 2.3.1.199). Genes: ELOVL6 (A0A3B3VPG8)
  a very-long-chain acyl-CoA + malonyl-CoA + H(+) = a very-long-chain 3-oxoacyl-CoA + CO2 + CoA [RHEA:32727]
  hexadecanoyl-CoA + malonyl-CoA + H(+) = 3-oxooctadecanoyl-CoA + CO2 + CoA [RHEA:35315]
  (9Z,12Z,15Z)-octadecatrienoyl-CoA + malonyl-CoA + H(+) = (11Z,14Z,17Z)-3-oxoeicosatrienoyl-CoA + CO2 + CoA [RHEA:36523]
  (9Z,12Z)-octadecadienoyl-CoA + malonyl-CoA + H(+) = (11Z,14Z)-3-oxoicosa-11,14-dienoyl-CoA + CO2 + CoA [RHEA:36503]
  (9Z)-octadecenoyl-CoA + malonyl-CoA + H(+) = 3-oxo-(11Z)-eicosenoyl-CoA + CO2 + CoA [RHEA:36511]
  (9Z)-hexadecenoyl-CoA + malonyl-CoA + H(+) = 3-oxo-(11Z)-octadecenoyl-CoA + CO2 + CoA [RHEA:39675]
  dodecanoyl-CoA + malonyl-CoA + H(+) = 3-oxotetradecanoyl-CoA + CO2 + CoA [RHEA:60140]
  tetradecanoyl-CoA + malonyl-CoA + H(+) = 3-oxohexadecanoyl-CoA + CO2 + CoA [RHEA:39167]
Member: very-long-chain 3-oxoacyl-CoA synthase (EC 2.3.1.199). Genes: ELOVL6 (A0A3B3V2U2)
  a very-long-chain acyl-CoA + malonyl-CoA + H(+) = a very-long-chain 3-oxoacyl-CoA + CO2 + CoA [RHEA:32727]
  hexadecanoyl-CoA + malonyl-CoA + H(+) = 3-oxooctadecanoyl-CoA + CO2 + CoA [RHEA:35315]
  tetradecanoyl-CoA + malonyl-CoA + H(+) = 3-oxohexadecanoyl-CoA + CO2 + CoA [RHEA:39167]
  dodecanoyl-CoA + malonyl-CoA + H(+) = 3-oxotetradecanoyl-CoA + CO2 + CoA [RHEA:60140]
Member: very-long-chain 3-oxoacyl-CoA synthase (EC 2.3.1.199). Genes: ELOVL6 (A0A3B3VC44)
  a very-long-chain acyl-CoA + malonyl-CoA + H(+) = a very-long-chain 3-oxoacyl-CoA + CO2 + CoA [RHEA:32727]
  hexadecanoyl-CoA + malonyl-CoA + H(+) = 3-oxooctadecanoyl-CoA + CO2 + CoA [RHEA:35315]
  dodecanoyl-CoA + malonyl-CoA + H(+) = 3-oxotetradecanoyl-CoA + CO2 + CoA [RHEA:60140]
  tetradecanoyl-CoA + malonyl-CoA + H(+) = 3-oxohexadecanoyl-CoA + CO2 + CoA [RHEA:39167]
Member: [acyl-carrier-protein] S-malonyltransferase (EC 2.3.1.39). Genes: ENSPLAG00000010247.1 (A0A3B3U2V1), ENSPLAG00000010048.1 (A0A3B3U4M5), ENSPLAG00000010269.1 (A0A3B3U5C1), ENSPLAG00000005179.1 (A0A3B3V8S4)
  holo-[ACP] + malonyl-CoA = malonyl-[ACP] + CoA [RHEA:41792]
Member: very-long-chain (3R)-3-hydroxyacyl-CoA dehydratase (EC 4.2.1.134). Genes: ENSPLAG00000003583.1 (A0A3B3TPT9), ENSPLAG00000011073.1 (A0A3B3U528), ENSPLAG00000016642.1 (A0A3B3UIJ9), ENSPLAG00000016781.1 (A0A3B3UKV6), ENSPLAG00000018238.1 (A0A3B3UPB3), ENSPLAG00000021275.1 (A0A3B3UVR2)
  a very-long-chain (3R)-3-hydroxyacyl-CoA = a very-long-chain (2E)-enoyl-CoA + H2O [RHEA:45812]
  (3R)-hydroxyhexadecanoyl-CoA = (2E)-hexadecenoyl-CoA + H2O [RHEA:39159]

Pathway: fatty acid biosynthesis (lipid metabolism) in Poecilia latipinna.
